# Exopolysaccharide biosynthesis - Vibrio pomeroyi YSX02
KEGG pathway vpx00543
Organism: Vibrio pomeroyi YSX02
The steps and any description are KEGG's general ones. This genome's genes are matched to them by orthology.
Only part of this genome's gene assignments is listed here.
Class: Metabolism > Glycan biosynthesis and metabolism

[Genes]
  cysE (L0992_00805): serine O-acetyltransferase [K00640; EC 2.3.1.30]
